One subsystem of EMBL GEMs Rhizobium oryzae CGMCC 1 7048, a genome-scale metabolic model of Rhizobium oryzae CGMCC 1 7048: 93 reactions and 68 genes.
The model file names no subsystems; reactions are grouped by the subsystem or pathway that their identifiers have in BiGG, VMH, KEGG or MetaCyc, so a group may be only a fragment of its pathway.

1. 2',3'-cyclic-nucleotide phosphodiesterase (UMP) (periplasm), EC 3.1.4.16
   2',3'-Cyclic UMP + H2O -> 3'-UMP + H+  (periplasm)
   Genes: WP_075629202.1

2. 3'-nucleotidase (UMP) (periplasm), EC 3.1.3.6
   3'-UMP + H2O -> Phosphate + Uridine  (periplasm)
   Genes: WP_075629202.1

3. 2',3'-cyclic-nucleotide phosphodiesterase (CMP) (periplasm), EC 3.1.4.16
   2',3'-Cyclic CMP + H2O -> 3'-cmp + H+  (periplasm)
   Genes: WP_075629202.1

4. 3'-nucleotidase (CMP) (periplasm), EC 3.1.3.6
   3'-cmp + H2O -> Cytidine + Phosphate  (periplasm)
   Genes: WP_075629202.1

5. 2',3'-cyclic-nucleotide phosphodiesterase (AMP) (periplasm), EC 3.1.4.16
   2',3'-Cyclic AMP + H2O -> 3'-AMP + H+  (periplasm)
   Genes: WP_075629202.1

6. 3'-nucleotidase (AMP) (periplasm), EC 3.1.3.6
   3'-AMP + H2O -> Adenosine + Phosphate  (periplasm)
   Genes: WP_075629202.1

7. 2',3'-cyclic-nucleotide phosphodiesterase (GMP) (periplasm), EC 3.1.4.16
   2',3'-Cyclic GMP + H2O -> 3'-GMP + H+  (periplasm)
   Genes: WP_075629202.1

8. 3'-nucleotidase (GMP) (periplasm), EC 3.1.3.6
   3'-GMP + H2O -> Guanosine + Phosphate  (periplasm)
   Genes: WP_075629202.1

9. Adenylate kinase, EC 2.7.4.3
   AMP + ATP <-> 2 ADP  (cytosol)
   Genes: WP_075627143.1

10. Adentylate kinase (GTP), EC 2.7.4.4
   AMP + GTP <-> ADP + GDP  (cytosol)
   Genes: WP_075627143.1

11. Adenylate cyclase, EC 4.6.1.1
   ATP -> CAMP + Diphosphate  (cytosol)
   Genes: WP_075625628.1 or WP_075625741.1 or WP_075626613.1 or (WP_075626627.1 and WP_083639515.1)

12. 3',5'-cyclic-nucleotide phosphodiesterase, EC 3.1.4.53
   CAMP + H2O -> AMP + H+  (cytosol)
   Genes: WP_075625526.1 or WP_075627937.1 or WP_075629790.1

13. AMP nucleosidase, EC 3.2.2.4
   AMP + H2O -> Adenine + Alpha-D-Ribose 5-phosphate  (cytosol)
   Genes: WP_075629781.1

14. Adenine deaminase, EC 3.5.4.2
   Adenine + H+ + H2O -> Hypoxanthine + Ammonium  (cytosol)
   Genes: WP_075627278.1 or WP_075628266.1

15. Hypoxanthine dehydrogenase, EC 1.17.1.4
   H2O + Hypoxanthine + NAD+ -> H+ + NADH + Xanthine  (cytosol)
   Genes: WP_075625337.1 or WP_075625837.1 or WP_075627543.1 or (WP_075628277.1 and WP_075628278.1)

16. Purine-nucleoside phosphorylase (Xanthosine), EC 2.4.2.1
   Phosphate + Xanthosine <-> Alpha-D-Ribose 1-phosphate + Xanthine  (cytosol)
   Genes: WP_075628380.1

17. Purine-nucleoside phosphorylase (Adenosine), EC 2.4.2.1
   Adenosine + Phosphate <-> Adenine + Alpha-D-Ribose 1-phosphate  (cytosol)
   Genes: WP_075628380.1

18. Adenine phosphoribosyltransferase, EC 2.4.2.8
   Adenine + 5-Phospho-alpha-D-ribose 1-diphosphate -> AMP + Diphosphate  (cytosol)
   Genes: WP_075625487.1 or WP_075625889.1 or WP_075628229.1

19. Purine-nucleoside phosphorylase (Deoxyadenosine), EC 2.4.2.1
   Deoxyadenosine + Phosphate <-> 2-Deoxy-D-ribose 1-phosphate + Adenine  (cytosol)
   Genes: WP_075628380.1

20. Deoxyuridine phosphorylase, EC 2.4.2.4
   Deoxyuridine + Phosphate <-> 2-Deoxy-D-ribose 1-phosphate + Uracil  (cytosol)
   Genes: WP_075628380.1 or WP_075628381.1

21. Purine-nucleoside phosphorylase (Deoxyguanosine), EC 2.4.2.4
   Deoxyguanosine + Phosphate <-> 2-Deoxy-D-ribose 1-phosphate + Guanine  (cytosol)
   Genes: WP_075628380.1

22. Purine-nucleoside phosphorylase (Deoxyinosine), EC 2.4.2.4
   Deoxyinosine + Phosphate <-> 2-Deoxy-D-ribose 1-phosphate + Hypoxanthine  (cytosol)
   Genes: WP_075628380.1

23. Thymidine phosphorylase, EC 2.4.2.4
   Phosphate + Thymidine <-> 2-Deoxy-D-ribose 1-phosphate + Thymine  (cytosol)
   Genes: WP_075628381.1

24. Hypoxanthine phosphoribosyltransferase (Hypoxanthine), EC 2.4.2.8
   Hypoxanthine + 5-Phospho-alpha-D-ribose 1-diphosphate -> IMP + Diphosphate  (cytosol)
   Genes: WP_075625889.1 or WP_075627660.1

25. Purine-nucleoside phosphorylase (Inosine), EC 2.4.2.15
   Inosine + Phosphate <-> Hypoxanthine + Alpha-D-Ribose 1-phosphate  (cytosol)
   Genes: WP_075628380.1

26. Purine-nucleoside phosphorylase (Guanosine), EC 2.4.2.15
   Guanosine + Phosphate <-> Guanine + Alpha-D-Ribose 1-phosphate  (cytosol)
   Genes: WP_075628380.1

27. Guanine deaminase, EC 3.5.4.3
   Guanine + H+ + H2O -> Ammonium + Xanthine  (cytosol)
   Genes: WP_075628284.1

28. Xanthine dehydrogenase, EC 1.17.1.4
   H2O + NAD+ + Xanthine -> H+ + NADH + Urate  (cytosol)
   Genes: WP_075625337.1 or WP_075625837.1 or WP_075627543.1 or (WP_075628277.1 and WP_075628278.1)

29. Xanthine phosphoribosyltransferase, EC 2.4.2.8
   5-Phospho-alpha-D-ribose 1-diphosphate + Xanthine -> Diphosphate + Xanthosine 5'-phosphate  (cytosol)
   Genes: WP_075625483.1 or WP_075625889.1 or WP_075627660.1

30. 5'-nucleotidase (XMP), EC 3.1.3.5
   H2O + Xanthosine 5'-phosphate -> Phosphate + Xanthosine  (cytosol)
   Genes: WP_075629202.1

31. Xanthosine hydrolase, EC 3.2.2.1
   H2O + Xanthosine -> D-Ribose + Xanthine  (cytosol)
   Genes: WP_075628599.1

32. Guanine phosphoribosyltransferase, EC 2.4.2.8
   Guanine + 5-Phospho-alpha-D-ribose 1-diphosphate -> GMP + Diphosphate  (cytosol)
   Genes: WP_075625889.1 or WP_075627660.1

33. Guanylate kinase (GMP:ATP), EC 2.7.4.8
   ATP + GMP <-> ADP + GDP  (cytosol)
   Genes: WP_075628967.1

34. 5'-nucleotidase (GMP), EC 3.1.3.5
   GMP + H2O -> Guanosine + Phosphate  (cytosol)
   Genes: WP_075629202.1

35. Uracil phosphoribosyltransferase, EC 2.4.2.9
   5-Phospho-alpha-D-ribose 1-diphosphate + Uracil -> Diphosphate + UMP  (cytosol)
   Genes: WP_075628382.1

36. 5'-nucleotidase (UMP), EC 3.1.3.5
   H2O + UMP -> Phosphate + Uridine  (cytosol)
   Genes: WP_075629202.1 or WP_083639525.1

37. UMP kinase, EC 2.7.4.4
   ATP + UMP <-> ADP + UDP  (cytosol)
   Genes: WP_075627785.1 or WP_075628476.1

38. Ap4A synthetase, EC 2.7.7
   2 ATP + H+ -> P1,P4-Bis(5'-adenosyl) tetraphosphate + Diphosphate  (cytosol)
   Genes: WP_075626864.1

39. Ap4A hydrolase, EC 3.6.1.41
   P1,P4-Bis(5'-adenosyl) tetraphosphate + H2O -> 2 ADP + 2 H+  (cytosol)

40. ATP amine hydrolysis (spontaneous), EC 3.5.4.18
   ATP + H+ + H2O -> ITP + Ammonium  (cytosol)
   Genes: none (spontaneous)

41. Adentylate kinase (ITP)
   AMP + ITP <-> ADP + IDP  (cytosol)
   Genes: WP_075627143.1

42. Nucleoside triphosphate pyrophosphorylase (itp), EC 3.6.1.8
   H2O + ITP -> H+ + IMP + Diphosphate  (cytosol)
   Genes: WP_075628560.1

43. Cytosine deaminase, EC 3.5.4.1
   Cytosine + H+ + H2O -> Ammonium + Uracil  (cytosol)
   Genes: WP_075626281.1 or WP_075626339.1 or WP_075629247.1

44. Cytidylate kinase (CMP), EC 2.7.4.25
   ATP + CMP <-> ADP + CDP  (cytosol)
   Genes: WP_075628476.1

45. Nucleoside-diphosphate kinase (ATP:CDP), EC 2.7.4.6
   ATP + CDP <-> ADP + CTP  (cytosol)
   Genes: WP_075627143.1 or WP_075628953.1

46. Nucleoside triphosphate pyrophosphorylase (ctp), EC 3.6.1.8
   CTP + H2O -> CMP + H+ + Diphosphate  (cytosol)
   Genes: WP_075625915.1 or WP_075626564.1 or WP_075629205.1

47. Ribonucleoside-diphosphate reductase (CDP), EC 1.17.4.1
   CDP + Reduced thioredoxin -> DCDP + H2O + Oxidized thioredoxin  (cytosol)
   Genes: WP_075627512.1 or WP_075627661.1

48. Cytidylate kinase (dCMP), EC 2.7.4.25
   ATP + DCMP <-> ADP + DCDP  (cytosol)
   Genes: WP_075628476.1

49. Nucleoside-diphosphate kinase (ATP:dCDP), EC 2.7.4.6
   ATP + DCDP <-> ADP + DCTP  (cytosol)
   Genes: WP_075627143.1 or WP_075628953.1

50. Nucleoside triphosphate pyrophosphorylase (dctp), EC 3.6.1.65
   DCTP + H2O -> DCMP + H+ + Diphosphate  (cytosol)
   Genes: WP_075625915.1 or WP_075626564.1 or WP_075629205.1

51. 5'-nucleotidase (dCMP), EC 3.1.3.89
   DCMP + H2O -> Deoxycytidine + Phosphate  (cytosol)
   Genes: WP_075629202.1

52. Deoxycytidine deaminase, EC 3.5.4.5
   Deoxycytidine + H+ + H2O -> Deoxyuridine + Ammonium  (cytosol)
   Genes: WP_075628379.1

53. Diguanylate cyclase
   2 GTP -> 2 Diphosphate + Cyclic diguanosine monophosphate  (cytosol)
   Genes: WP_075625530.1 or WP_075626230.1 or WP_075626328.1 or WP_075626463.1 or WP_075627301.1 or WP_075627630.1 or WP_075628788.1 or WP_075628827.1 or WP_075628884.1 or WP_075629862.1 or WP_083639389.1 or WP_083639635.1 or WP_092742152.1 or WP_092742720.1

54. GTP amine hydrolysis (spontaneous)
   GTP + H+ + H2O -> Ammonium + XTP  (cytosol)
   Genes: none (spontaneous)

55. Nucleoside triphosphate pyrophosphorylase (xtp), EC 3.6.1.66
   H2O + XTP -> H+ + Diphosphate + Xanthosine 5'-phosphate  (cytosol)
   Genes: WP_075628560.1

56. Guanylate cyclase, EC 4.6.1.2
   GTP -> 3',5'-Cyclic GMP + Diphosphate  (cytosol)
   Genes: WP_075625741.1

57. 3',5'-cyclic-nucleotide phosphodiesterase, EC 3.1.4.35
   3',5'-Cyclic GMP + H2O -> GMP + H+  (cytosol)
   Genes: WP_075625526.1 or WP_075627937.1

58. Linear diguanylate phosphodiesterase
   H2O + 5-Phosphoguanylyl(3->5)guanosine -> 2 GMP + H+  (cytosol)

59. Nucleoside-diphosphate kinase (ATP:GDP), EC 2.7.4.6
   ATP + GDP <-> ADP + GTP  (cytosol)
   Genes: WP_075627143.1 or WP_075628953.1

60. Nucleoside-diphosphate kinase (ATP:UDP), EC 2.7.4.6
   ATP + UDP <-> ADP + UTP  (cytosol)
   Genes: WP_075627143.1 or WP_075628953.1

61. Nucleoside triphosphate pyrophosphorylase (utp), EC 3.6.1.8
   H2O + UTP -> H+ + Diphosphate + UMP  (cytosol)
   Genes: WP_075626564.1

62. Ribonucleoside-triphosphate reductase (UTP) (flavodoxin)
   UTP + Flavodoxin (reduced) - obsolete -> DUTP + H2O + Flavodoxin (oxidized) - obsolete  (cytosol)

63. DUTP diphosphatase, EC 3.6.1.23
   DUTP + H2O -> DUMP + H+ + Diphosphate  (cytosol)
   Genes: WP_075625754.1

64. 5'-nucleotidase (dUMP), EC 3.1.3.89
   DUMP + H2O -> Deoxyuridine + Phosphate  (cytosol)
   Genes: WP_075629202.1

65. Thymidylate synthase, EC 2.1.1.45
   DUMP + 5,10-Methylenetetrahydrofolate -> 7,8-Dihydrofolate + DTMP  (cytosol)
   Genes: WP_075626723.1 or WP_075628159.1 or WP_075628198.1

66. DTMP kinase, EC 2.7.4.9
   ATP + DTMP <-> ADP + DTDP  (cytosol)
   Genes: WP_075627639.1

67. Nucleoside-diphosphate kinase (ATP:dTDP), EC 2.7.4.6
   ATP + DTDP <-> ADP + DTTP  (cytosol)
   Genes: WP_075627143.1 or WP_075628953.1

68. Nucleoside triphosphate pyrophosphorylase (dttp), EC 3.6.1.19
   DTTP + H2O -> DTMP + H+ + Diphosphate  (cytosol)
   Genes: WP_075626564.1

69. 5'-nucleotidase (dTMP), EC 3.1.3.89
   DTMP + H2O -> Phosphate + Thymidine  (cytosol)
   Genes: WP_075629202.1

70. Uridylate kinase (dUMP), EC 2.7.4.9
   ATP + DUMP <-> ADP + DUDP  (cytosol)
   Genes: WP_075627785.1

71. Nucleoside-diphosphate kinase (ATP:dUDP), EC 2.7.4.6
   ATP + DUDP <-> ADP + DUTP  (cytosol)
   Genes: WP_075627143.1 or WP_075628953.1

72. Nicotinate-nucleotide adenylyltransferase, EC 2.7.7.18
   ATP + H+ + Nicotinate D-ribonucleotide <-> Deamino-NAD+ + Diphosphate  (cytosol)
   Genes: WP_092742156.1

73. 5'-nucleotidase (CMP), EC 3.1.3.91
   CMP + H2O -> Cytidine + Phosphate  (cytosol)
   Genes: WP_075629202.1 or WP_083639525.1

74. Cytidine deaminase, EC 3.5.4.5
   Cytidine + H+ + H2O -> Ammonium + Uridine  (cytosol)
   Genes: WP_075628379.1

75. 5'-nucleotidase (AMP), EC 3.1.3.5
   AMP + H2O -> Adenosine + Phosphate  (cytosol)
   Genes: WP_075629202.1

76. Adenosine deaminase, EC 3.5.4.4
   Adenosine + H+ + H2O -> Inosine + Ammonium  (cytosol)
   Genes: WP_075625801.1

77. Inosine hydrolase, EC 3.2.2.8
   H2O + Inosine -> Hypoxanthine + D-Ribose  (cytosol)
   Genes: WP_075628599.1

78. Adenosine kinase, EC 2.7.1.74
   Adenosine + ATP -> ADP + AMP + H+  (cytosol)
   Genes: WP_075627143.1 or WP_075628408.1

79. Nucleoside triphosphate pyrophosphorylase (gtp), EC 3.6.1.8
   GTP + H2O -> GMP + H+ + Diphosphate  (cytosol)
   Genes: WP_075625915.1 or WP_075626564.1

80. Nucleoside triphosphate pyrophosphorylase (atp), EC 3.6.1.8
   ATP + H2O -> AMP + H+ + Diphosphate  (cytosol)
   Genes: WP_075626564.1

81. Ribonucleoside-diphosphate reductase (ADP), EC 1.17.4.1
   ADP + Reduced thioredoxin -> DADP + H2O + Oxidized thioredoxin  (cytosol)
   Genes: WP_075627512.1 or WP_075627661.1

82. Deoxyadenylate kinase, EC 2.7.4.3
   ATP + DAMP <-> ADP + DADP  (cytosol)
   Genes: WP_075627143.1 or WP_075628227.1

83. Nucleoside-diphosphate kinase (ATP:dADP), EC 2.7.4.6
   ATP + DADP <-> ADP + DATP  (cytosol)
   Genes: WP_075627143.1 or WP_075628953.1

84. Nucleoside triphosphate pyrophosphorylase (datp), EC 3.6.1.19
   DATP + H2O -> DAMP + H+ + Diphosphate  (cytosol)
   Genes: WP_075626564.1

85. 5'-nucleotidase (dAMP), EC 3.1.3.89
   DAMP + H2O -> Deoxyadenosine + Phosphate  (cytosol)
   Genes: WP_075629202.1

86. Deoxyadenosine deaminase, EC 3.5.4.4
   Deoxyadenosine + H+ + H2O -> Deoxyinosine + Ammonium  (cytosol)
   Genes: WP_075625801.1

87. Ribonucleoside-diphosphate reductase (GDP), EC 1.17.4.1
   GDP + Reduced thioredoxin -> DGDP + H2O + Oxidized thioredoxin  (cytosol)
   Genes: WP_075627512.1 or WP_075627661.1

88. Deoxyguanylate kinase (dGMP:ATP), EC 2.7.4.8
   ATP + DGMP <-> ADP + DGDP  (cytosol)
   Genes: WP_075628967.1

89. Nucleoside-diphosphate kinase (ATP:dGDP), EC 2.7.4.6
   ATP + DGDP <-> ADP + DGTP  (cytosol)
   Genes: WP_075627143.1 or WP_075628953.1

90. Nucleoside triphosphate pyrophosphorylase (dgtp), EC 3.6.1.19
   DGTP + H2O -> DGMP + H+ + Diphosphate  (cytosol)
   Genes: WP_075625915.1 or WP_075626564.1

91. 5'-nucleotidase (dGMP), EC 3.1.3.89
   DGMP + H2O -> Deoxyguanosine + Phosphate  (cytosol)
   Genes: WP_075629202.1

92. Nucleoside triphosphate tripolyhydrolase, EC 3.1.5.1
   DGTP + H2O -> Deoxyguanosine + Inorganic triphosphate  (cytosol)
   Genes: WP_075627893.1

93. Ribonucleoside-diphosphate reductase (UDP), EC 1.17.4.1
   Reduced thioredoxin + UDP -> DUDP + H2O + Oxidized thioredoxin  (cytosol)
   Genes: WP_075627512.1 or WP_075627661.1

Subsystem: Nucleotide Salvage Pathway